Pathway: Hepatocellular carcinoma - Pan troglodytes (chimpanzee)
KEGG pathway ptr05225
Organism: Pan troglodytes (chimpanzee) (Eukaryotes > Animals > Mammals > Primates)
Genes are placed on KEGG's reference pathway by orthology. The organism may not use every step.
Class: Human Diseases > Cancer: specific types

Hepatocellular carcinoma (HCC) is a major type of primary liver cancer and one of the rare human neoplasms etiologically linked to viral factors. It has been shown that, after HBV/HCV infection and alcohol or aflatoxin B1 exposure, genetic and epigenetic changes occur. The recurrent mutated genes were found to be highly enriched in multiple key driver signaling processes, including telomere maintenance, TP53, cell cycle regulation, the Wnt/beta-catenin pathway (CTNNB1 and AXIN1), the phosphatidylinositol-3 kinase (PI3K)/AKT/mammalian target of rapamycin (mTOR) pathway. Recent studies using whole-exome sequencing have revealed recurrent mutations in new driver genes involved in the chromatin remodelling (ARID1A and ARID2) and the oxidative stress (NFE2L2) pathways.

Interactions and regulation (reference wiring, genes placed by orthology):
* TGFA activates EGFR.
* EGFR activates SHC1 group (SHC1, SHC2, SHC3, SHC4) and PIK3CD group (PIK3CD, PIK3CA, PIK3CB, PIK3R2, PIK3R3, PIK3R1).
* EGFR indirectly activates PLCG1/PLCG2.
* SHC1 group activates GRB2.
* GRB2 activates SOS2/SOS1.
* SOS2/SOS1 activates HRAS/KRAS/NRAS.
* HRAS/KRAS/NRAS activates ARAF/BRAF/RAF1.
* ARAF/BRAF/RAF1 activates MAP2K1/MAP2K2/100611792 [MAP2K2] by phosphorylation.
* MAP2K1/MAP2K2/100611792 [MAP2K2] activates MAPK3/MAPK1 by phosphorylation.
* PLCG1/PLCG2 activates D-myo-Inositol 1,4,5-trisphosphate and Diacylglycerol.
* Diacylglycerol activates PRKCB/PRKCA/PRKCG.
* PRKCB/PRKCA/PRKCG activates ELK1.
* PIK3CD group activates Phosphatidylinositol-3,4,5-trisphosphate.
* Phosphatidylinositol-3,4,5-trisphosphate activates AKT3/AKT2/AKT1.
* AKT3/AKT2/AKT1 indirectly activates MTOR.
* AKT3/AKT2/AKT1 inhibits BAD.
* BAD inhibits BCL2L1.
* MTOR activates RPS6KB1/RPS6KB2.
* Calcium cation activates PRKCB/PRKCA/PRKCG.
* RB1 has lost its interaction with E2F1/E2F2/E2F3.
* IGF2 activates IGF1R.
* IGF1R activates SHC1 group and PIK3CD group.
* TERT activates DNA.
* PTEN/107976636 [PTEN] has lost its interaction with Phosphatidylinositol-3,4,5-trisphosphate.
* TP53 has lost its interaction with CDKN1A, GADD45A/GADD45G/GADD45B, BAX, BAK1, DDB2 and POLK.
* CDKN2A has lost its interaction with the complex of CDK4/CDK6 + CCND1.
* The complex of CDK4/CDK6 + CCND1 phosphorylates RB1.
* RB1 dissociates from E2F1/E2F2/E2F3.
* TGFB1/TGFB2/TGFB3 activates the complex of TGFBR1 + TGFBR2.
* The complex of TGFBR1 + TGFBR2 has lost its interaction with SMAD2/SMAD3.
* SMAD2/SMAD3 binds SMAD4.
* WNT1 group (WNT1, WNT2B, WNT2, WNT3A, WNT3, WNT4, WNT5A, WNT5B, WNT6, WNT7B, WNT7A, WNT8B, WNT8A, WNT9B, WNT9A, WNT10B, WNT10A, WNT11, WNT16) activates the complex of LRP5/LRP6 + FZD7 group (FZD7, FZD1, FZD2, FZD3, FZD4, FZD8, FZD5, FZD6, FZD10, FZD9).
* FZD7 group activates DVL2/DVL1/DVL3.
* DVL2/DVL1/DVL3 binds FRAT1/FRAT2.
* DVL2/DVL1/DVL3 inhibits GSK3B.
* Superoxide inhibits KEAP1.
* KEAP1 inhibits NFE2L2.
* Acrolein inhibits KEAP1.
* Hydroperoxyl radical inhibits KEAP1.
* 4-Hydroxynonenal inhibits KEAP1.
* The complex of AXIN1/AXIN2 + APC2/APC + GSK3B inhibits the complex of CSNK1A1/CSNK1A1L/129137198 [CSNK1A] + CTNNB1 by phosphorylation.
* Hydrogen peroxide inhibits KEAP1.
* Nitric oxide inhibits KEAP1.
* CTNNB1 activates TCF7 group (TCF7, TCF7L1, TCF7L2, LEF1).
* TCF7 group induces expression of MYC and CCND1.
* Hydroxyl radical inhibits KEAP1.
* NFE2L2 induces expression of HMOX1, NQO1, GSTA1 group (GSTA1, GSTO1, GSTO2, GSTM4, GSTM3, MGST3, GSTT2B, GSTA2, GSTA3, GSTA4, MGST2, MGST1, GSTA5, GSTM2, GSTM5, GSTM1, GSTP1, 100611839 [GST], 107966203 [GST], 107970767 [GST], 107972616 [GST], 112206707 [GST], 112206709 [GST], 470264 [GST], 472094 [GST], 748759 [GST]) and TXNRD2/TXNRD3/TXNRD1.
* HGF activates MET.
* MET activates GRB2 and GAB1.
* GAB1 activates PIK3CD group.
* AKT3/AKT2/AKT1 inhibits BAD by phosphorylation.
* The complex of ARID1A/ARID1B + ACTB group (ACTB, actin, ACTG1, 469722 [ACTB_G1]) + PHF10/DPF3/DPF1 + ACTL6A/ACTL6B + SMARCD1/SMARCD2/SMARCD3 + SMARCE1 binds the complex of SMARCB1 + SMARCC2/SMARCC1 + SMARCA4/SMARCA2.
* The complex of SMARCB1 + SMARCC2/SMARCC1 + SMARCA4/SMARCA2 binds the complex of ARID2 + PBRM1 + SMARCE1 + BRD7/460817 [BRD7] + ACTB group + ACTL6A/ACTL6B + SMARCD1/SMARCD2/SMARCD3 + PHF10/DPF3/DPF1.

Genes:
* WNT2B (457103): protein Wnt-2b [K00182]
* WNT2 (463673): protein Wnt-2 precursor [K00182]
* WNT3A (100615247): protein Wnt-3a isoform X2 [K00312]
* WNT3 (107966366): proto-oncogene Wnt-3 [K00312]
* NQO1 (468012): NAD(P)H dehydrogenase [quinone] 1 isoform X1 [K00355; EC 1.6.5.2]
* WNT4 (469212): protein Wnt-4 [K00408]
* WNT5A (460458): protein Wnt-5a isoform X1 [K00444]
* WNT5B (467191): protein Wnt-5b isoform X5 [K00444]
* WNT6 (742467): protein Wnt-6 isoform X1 [K00445]
* HMOX1 (470195): heme oxygenase 1 [K00510; EC 1.14.14.18]
* WNT7B (104003805): protein Wnt-7b isoform X1 [K00572]
* WNT7A (749914): protein Wnt-7a isoform X1 [K00572]
* WNT8B (466182): protein Wnt-8b isoform X2 [K00714]
* WNT8A (471645): protein Wnt-8a isoform X1 [K00714]
* GSTA1 (100611543): glutathione S-transferase A1 isoform X2 [K00799; EC 2.5.1.18]
* 100611839: glutathione S-transferase A3-like [K00799; EC 2.5.1.18]
* 107966203: glutathione S-transferase theta-2B [K00799; EC 2.5.1.18]
* 107970767: glutathione S-transferase omega-1-like [K00799; EC 2.5.1.18]
* 107972616: uncharacterized protein LOC107972616 isoform X1 [K00799; EC 2.5.1.18]
* 112206707: glutathione S-transferase theta-4 [K00799; EC 2.5.1.18]
* 112206709: glutathione S-transferase theta-4-like isoform X1 [K00799; EC 2.5.1.18]
* GSTO1 (450719): glutathione S-transferase omega-1 [K00799; EC 2.5.1.18]
* GSTO2 (450720): glutathione S-transferase omega-2 [K00799; EC 2.5.1.18]
* GSTM4 (457094): glutathione S-transferase Mu 4 isoform X6 [K00799; EC 2.5.1.18]
* GSTM3 (457128): glutathione S-transferase Mu 3 [K00799; EC 2.5.1.18]
* MGST3 (457477): microsomal glutathione S-transferase 3 [K00799; EC 2.5.1.18]
* GSTT2B (458962): glutathione S-transferase theta-2 [K00799; EC 2.5.1.18]
* GSTA2 (462769): glutathione S-transferase A2 [K00799; EC 2.5.1.18]
* GSTA3 (462770): glutathione S-transferase A3 isoform X1 [K00799; EC 2.5.1.18]
* GSTA4 (462771): glutathione S-transferase A4 [K00799; EC 2.5.1.18]
* 470264: glutathione S-transferase theta-1 isoform X2 [K00799; EC 2.5.1.18]
* 472094: glutathione S-transferase Mu 2-like [K00799; EC 2.5.1.18]
* MGST2 (737085): microsomal glutathione S-transferase 2 isoform X1 [K00799; EC 2.5.1.18]
* MGST1 (740580): microsomal glutathione S-transferase 1 [K00799; EC 2.5.1.18]
* GSTA5 (741887): glutathione S-transferase A5 [K00799; EC 2.5.1.18]
* GSTM2 (744182): glutathione S-transferase Mu 2 [K00799; EC 2.5.1.18]
* GSTM5 (745685): glutathione S-transferase Mu 5 isoform X1 [K00799; EC 2.5.1.18]
* GSTM1 (745723): glutathione S-transferase Mu 1 [K00799; EC 2.5.1.18]
* 748759: glutathione S-transferase theta-4-like isoform X1 [K00799; EC 2.5.1.18]
* PIK3CD (457922): phosphatidylinositol 4,5-bisphosphate 3-kinase catalytic subunit delta isoform isoform X1 [K00922; EC 2.7.1.153]
* PIK3CA (460858): phosphatidylinositol 4,5-bisphosphate 3-kinase catalytic subunit alpha isoform [K00922; EC 2.7.1.153]
* PIK3CB (471079): phosphatidylinositol 4,5-bisphosphate 3-kinase catalytic subunit beta isoform isoform X1 [K00922; EC 2.7.1.153]
* WNT9B (468296): protein Wnt-9b isoform X1 [K01064]
* WNT9A (469697): protein Wnt-9a isoform X2 [K01064]
* 107976636: LOW QUALITY PROTEIN: phosphatidylinositol 3,4,5-trisphosphate 3-phosphatase and dual-specificity protein phosphatase PTEN-like [K01110; EC 3.1.3.16, 3.1.3.48, 3.1.3.67]
* PTEN (466142): phosphatidylinositol 3,4,5-trisphosphate 3-phosphatase and dual-specificity protein phosphatase PTEN isoform X1 [K01110; EC 3.1.3.16, 3.1.3.48, 3.1.3.67]
* PLCG1 (458253): 1-phosphatidylinositol 4,5-bisphosphate phosphodiesterase gamma-1 isoform X1 [K01116; EC 3.1.4.11]
* WNT10B (451870): protein Wnt-10b [K01357]
* WNT10A (459952): protein Wnt-10a [K01357]
* WNT11 (451431): protein Wnt-11 [K01384]
* WNT16 (737375): protein Wnt-16 isoform X2 [K01558]
* APC2 (455551): adenomatous polyposis coli protein 2 isoform X1 [K02085]
* APC (461999): adenomatous polyposis coli protein isoform X10 [K02085]
* CDK4 (452025): cyclin-dependent kinase 4 [K02089; EC 2.7.11.22]
* CDK6 (746968): cyclin-dependent kinase 6 isoform X1 [K02091; EC 2.7.11.22]
* CTNNB1 (450183): catenin beta-1 isoform X1 [K02105]
* AXIN1 (453789): axin-1 isoform X1 [K02157]
* BAD (100615623): bcl2-associated agonist of cell death [K02158]
* BAX (747093): apoptosis regulator BAX isoform X1 [K02159]
* FZD2 (454731): frizzled-2 [K02235]
* FZD3 (472726): frizzled-3 [K02329]
* DVL2 (455236): segment polarity protein dishevelled homolog DVL-2 isoform X1 [K02353]
* DVL1 (457191): segment polarity protein dishevelled homolog DVL-1 [K02353]
* DVL3 (460882): segment polarity protein dishevelled homolog DVL-3 isoform X1 [K02353]
* FZD4 (466732): frizzled-4 isoform X1 [K02354]
* FZD8 (466040): frizzled-8 [K02375]
* FZD5 (470627): frizzled-5 [K02375]
* FZD6 (464327): frizzled-6 [K02376]
* FZD7 (459881): frizzled-7 [K02432]
* FZD1 (463524): frizzled-1 [K02432]
* TCF7 (745839): LOW QUALITY PROTEIN: transcription factor 7 [K02620]
* PIK3R2 (455855): phosphatidylinositol 3-kinase regulatory subunit beta [K02649]
* PIK3R3 (456565): phosphatidylinositol 3-kinase regulatory subunit gamma isoform X2 [K02649]
* PIK3R1 (461836): phosphatidylinositol 3-kinase regulatory subunit alpha isoform X2 [K02649]
* PRKCB (453993): protein kinase C beta type isoform X2 [K02677, K19662; EC 2.7.11.13, 2.7.11.13]
* PRKCA (454832): protein kinase C alpha type isoform X2 [K02677; EC 2.7.11.13]
* PRKCG (456276): protein kinase C gamma type [K02677, K19663; EC 2.7.11.13, 2.7.11.13]
* HRAS (466302): GTPase HRas isoform X1 [K02833]
* FZD10 (467160): frizzled-10 [K02842]
* FZD9 (472405): frizzled-9 [K02842]
* LRP5 (451380): low-density lipoprotein receptor-related protein 5 isoform X1 [K03068]
* LRP6 (465295): low-density lipoprotein receptor-related protein 6 isoform X1 [K03068]
* FRAT1 (466169): proto-oncogene FRAT1 [K03069]
* GSK3B (100616510): glycogen synthase kinase-3 beta isoform X1 [K03083; EC 2.7.11.26]
* FRAT2 (466170): GSK-3-binding protein FRAT2 [K03096]
* SOS2 (452897): son of sevenless homolog 2 isoform X1 [K03099]
* SOS1 (459171): son of sevenless homolog 1 isoform X2 [K03099]
* WNT1 (742674): proto-oncogene Wnt-1 [K03209]
* POLK (461803): DNA polymerase kappa isoform X3 [K03511; EC 2.7.7.7]
* EGFR (463415): epidermal growth factor receptor isoform X2 [K04361; EC 2.7.10.1]
* GRB2 (737245): growth factor receptor-bound protein 2 [K04364]
* BRAF (463781): serine/threonine-protein kinase B-raf isoform X2 [K04365; EC 2.7.11.1]
* RAF1 (460182): RAF proto-oncogene serine/threonine-protein kinase isoform X2 [K04366; EC 2.7.11.1]
* MAP2K1 (450188): dual specificity mitogen-activated protein kinase kinase 1 [K04368; EC 2.7.12.2]
* 100611792: dual specificity mitogen-activated protein kinase kinase 2-like [K04369; EC 2.7.12.2]
* MAP2K2 (456390): dual specificity mitogen-activated protein kinase kinase 2 isoform X1 [K04369; EC 2.7.12.2]
* MAPK3 (454037): mitogen-activated protein kinase 3 isoform X1 [K04371; EC 2.7.11.24]
* MAPK1 (458680): mitogen-activated protein kinase 1 [K04371; EC 2.7.11.24]
* ELK1 (473591): ETS domain-containing protein Elk-1 [K04375]
* MYC (464393): myc proto-oncogene protein [K04377]
* AXIN2 (468301): axin-2 isoform X1 [K04385]
* TGFBR2 (460243): TGF-beta receptor type-2 isoform X2 [K04388; EC 2.7.11.30]
* GADD45A (456929): growth arrest and DNA damage-inducible protein GADD45 alpha isoform X2 [K04402]
* GADD45G (464585): growth arrest and DNA damage-inducible protein GADD45 gamma [K04402]
* GADD45B (744311): growth arrest and DNA damage-inducible protein GADD45 beta [K04402]
* TP53 (455214): cellular tumor antigen p53 isoform X2 [K04451]
* AKT3 (100609583): RAC-gamma serine/threonine-protein kinase [K04456; EC 2.7.11.1]
* AKT2 (456035): RAC-beta serine/threonine-protein kinase isoform X4 [K04456; EC 2.7.11.1]
* AKT1 (740898): RAC-alpha serine/threonine-protein kinase isoform X1 [K04456; EC 2.7.11.1]
* TCF7L1 (744526): transcription factor 7-like 1 isoform X2 [K04490]
* TCF7L2 (450743): transcription factor 7-like 2 isoform X1 [K04491]
* LEF1 (461425): lymphoid enhancer-binding factor 1 isoform X5 [K04492]
* SMAD2 (455407): mothers against decapentaplegic homolog 2 isoform X1 [K04500]
* SMAD4 (468537): mothers against decapentaplegic homolog 4 isoform X1 [K04501]
* CCND1 (747442): G1/S-specific cyclin-D1 [K04503]
* BCL2L1 (458156): bcl-2-like protein 1 isoform X1 [K04570]
* TGFBR1 (472992): TGF-beta receptor type-1 isoform X2 [K04674; EC 2.7.11.30]
* RPS6KB1 (468426): ribosomal protein S6 kinase beta-1 isoform X1 [K04688; EC 2.7.11.1]
* RPS6KB2 (746903): ribosomal protein S6 kinase beta-2 [K04688; EC 2.7.11.1]
* IGF1R (453676): insulin-like growth factor 1 receptor isoform X1 [K05087; EC 2.7.10.1]
* MET (463671): hepatocyte growth factor receptor precursor [K05099; EC 2.7.10.1]
* HGF (463503): hepatocyte growth factor isoform X3 [K05460]
* NFE2L2 (742622): nuclear factor erythroid 2-related factor 2 isoform X1 [K05638]
* ACTB (450133): actin, cytoplasmic 1 [K05692]
* 469722: LOW QUALITY PROTEIN: actin-like [K05692]
* actin (744996): K05692 actin beta/gamma 1 [K05692]
* ACTG1 (746570): actin, cytoplasmic 2 [K05692]
* PLCG2 (454268): 1-phosphatidylinositol 4,5-bisphosphate phosphodiesterase gamma-2 isoform X1 [K05859; EC 3.1.4.11]
* SHC1 (457351): SHC-transforming protein 1 isoform X7 [K06279]
* RB1 (452715): retinoblastoma-associated protein isoform X2 [K06618]
* E2F3 (471865): transcription factor E2F3 isoform X1 [K06620]
* CDKN2A (465021): cyclin-dependent kinase inhibitor 2A [K06621]
* CDKN1A (104001067): cyclin-dependent kinase inhibitor 1 isoform X2 [K06625]
* MTOR (457945): serine/threonine-protein kinase mTOR isoform X1 [K07203; EC 2.7.11.1]
* KRAS (473387): GTPase KRas isoform X1 [K07827]
* NRAS (742713): GTPase NRas [K07828]
* TGFA (737080): transforming growth factor, alpha [K08774]
* ARAF (100614256): serine/threonine-protein kinase A-Raf isoform X1 [K08845; EC 2.7.11.1]
* 129137198: LOW QUALITY PROTEIN: casein kinase I-like [K08957; EC 2.7.11.1]
* CSNK1A1 (462182): casein kinase I isoform X4 [K08957; EC 2.7.11.1]
* CSNK1A1L (467264): casein kinase I [K08957; EC 2.7.11.1]
* E2F2 (469153): transcription factor E2F2 isoform X2 [K09389]
* GAB1 (461516): GRB2-associated-binding protein 1 isoform X2 [K09593]
* DDB2 (451165): DNA damage-binding protein 2 isoform X2 [K10140]
* KEAP1 (455706): kelch-like ECH-associated protein 1 [K10456]
* TERT (101058547): telomerase reverse transcriptase [K11126; EC 2.7.7.49]
* ACTL6A (460863): actin-like protein 6A [K11340]
* SMARCA4 (455720): transcription activator BRG1 isoform X1 [K11647; EC 5.6.2.-]
* SMARCA2 (464965): LOW QUALITY PROTEIN: probable global transcription activator SNF2L2 [K11647; EC 5.6.2.-]
* SMARCB1 (458702): SWI/SNF-related matrix-associated actin-dependent regulator of chromatin subfamily B member 1 isoform X3 [K11648]
* SMARCC2 (451985): SWI/SNF complex subunit SMARCC2 isoform X1 [K11649]
* SMARCC1 (460337): SWI/SNF complex subunit SMARCC1 isoform X1 [K11649]
* SMARCD1 (451889): SWI/SNF-related matrix-associated actin-dependent regulator of chromatin subfamily D member 1 isoform X1 [K11650]
* SMARCD2 (454776): SWI/SNF-related matrix-associated actin-dependent regulator of chromatin subfamily D member 2 isoform X2 [K11650]
* SMARCD3 (463885): SWI/SNF-related matrix-associated actin-dependent regulator of chromatin subfamily D member 3 isoform X1 [K11650]
* SMARCE1 (454655): SWI/SNF-related matrix-associated actin-dependent regulator of chromatin subfamily E member 1 isoform X4 [K11651]
* ACTL6B (739528): actin-like protein 6B [K11652]
* ARID1A (456665): AT-rich interactive domain-containing protein 1A isoform X2 [K11653]
* ARID1B (463090): AT-rich interactive domain-containing protein 1B isoform X5 [K11653]
* BRD7 (100614563): bromodomain-containing protein 7 isoform X2 [K11723]
* 460817: LOW QUALITY PROTEIN: bromodomain-containing protein 7-like [K11723]
* PBRM1 (460430): protein polybromo-1 isoform X1 [K11757]
* ARID2 (451847): AT-rich interactive domain-containing protein 2 isoform X1 [K11765]
* TGFB1 (456060): transforming growth factor beta-1 isoform X2 [K13375]
* TGFB2 (457742): transforming growth factor beta-2 isoform X1 [K13376]
* TGFB3 (453054): transforming growth factor beta-3 isoform X1 [K13377]
* IGF2 (742381): insulin-like growth factor II isoform X2 [K13769]
* BAK1 (462616): bcl-2 homologous antagonist/killer [K14021]
* SHC2 (749831): LOW QUALITY PROTEIN: SHC-transforming protein 2 [K17447]
* SHC3 (450176): SHC-transforming protein 3 isoform X1 [K17448]
* SHC4 (453414): SHC-transforming protein 4 [K17449]
* E2F1 (107969994): transcription factor E2F1 [K17454]
* TXNRD2 (458654): thioredoxin reductase 2, mitochondrial isoform X6 [K22182; EC 1.8.1.9]
* TXNRD3 (460662): thioredoxin reductase 3 [K22182; EC 1.8.1.9]
* TXNRD1 (467112): thioredoxin reductase 1, cytoplasmic [K22182; EC 1.8.1.9]
* PHF10 (463140): PHD finger protein 10 isoform X1 [K22197]
* DPF3 (739260): zinc finger protein DPF3 isoform X1 [K22198]
* DPF1 (748599): zinc finger protein neuro-d4 isoform X1 [K22198]
* SMAD3 (748161): mothers against decapentaplegic homolog 3 isoform X1 [K23605]
* GSTP1 (745954): glutathione S-transferase P [K23790; EC 2.5.1.18]
